Pentose phosphate pathway - Candidatus Uabimicrobium helgolandensis
KEGG pathway uhl00030
Organism: Candidatus Uabimicrobium helgolandensis (Prokaryotes > Bacteria > Planctomycetota > Uabimicrobium)
Derived from the reference map by orthology, which does not show that the pathway is active here.
Class: Metabolism > Carbohydrate metabolism

[Pentose phosphate pathway, non-oxidative phase, fructose-6P => ribose-5P (module M00007, complete in this genome)]
1. D-Fructose 6-phosphate + D-Glyceraldehyde 3-phosphate <=> D-Erythrose 4-phosphate + D-Xylulose 5-phosphate (R01067, EC 2.2.1.1). Catalysed by transketolase: tkt (UABHE_002123).
2. D-Erythrose 4-phosphate + D-Fructose 6-phosphate <=> Sedoheptulose 7-phosphate + D-Glyceraldehyde 3-phosphate. Sedoheptulose 7-phosphate + D-Glyceraldehyde 3-phosphate <=> D-Erythrose 4-phosphate + D-Fructose 6-phosphate (R08575, EC 2.2.1.2). Catalysed by transaldolase: tal (UABHE_000885); transaldolase / glucose-6-phosphate isomerase: UABHE_000884.
3. Sedoheptulose 7-phosphate + D-Glyceraldehyde 3-phosphate <=> D-Ribose 5-phosphate + D-Xylulose 5-phosphate (R01641, EC 2.2.1.1). Catalysed by transketolase: tkt.
4. D-Xylulose 5-phosphate <=> D-Ribulose 5-phosphate. D-Ribulose 5-phosphate <=> D-Xylulose 5-phosphate (R01529, EC 5.1.3.1). Catalysed by ribulose-phosphate 3-epimerase: rpe (UABHE_002025).
5. D-Ribulose 5-phosphate <=> D-Ribose 5-phosphate. D-Ribose 5-phosphate <=> D-Ribulose 5-phosphate (R01056, EC 5.3.1.6). Catalysed by ribose 5-phosphate isomerase A: rpiA (UABHE_000898); ribose 5-phosphate isomerase B: rpiB (UABHE_005410).

[Pentose phosphate pathway, archaea, fructose-6P => ribose-5P (module M00580, complete in this genome)]
1. D-Fructose 6-phosphate <=> D-arabino-Hex-3-ulose 6-phosphate. D-arabino-Hex-3-ulose 6-phosphate <=> D-Fructose 6-phosphate (R05339, EC 5.3.1.27). Catalysed by 3-hexulose-6-phosphate synthase / 6-phospho-3-hexuloisomerase: UABHE_006306.
2. D-arabino-Hex-3-ulose 6-phosphate <=> D-Ribulose 5-phosphate. D-Ribulose 5-phosphate + Formaldehyde <=> D-arabino-Hex-3-ulose 6-phosphate (R05338, EC 4.1.2.43). Catalysed by 3-hexulose-6-phosphate synthase / 6-phospho-3-hexuloisomerase: UABHE_006306.
3. D-Ribulose 5-phosphate <=> D-Ribose 5-phosphate. Reaction R01056 (rpiA, rpiB), as in step 5 of module M00007.

[Pentose phosphate pathway (Pentose phosphate cycle) (module M00004, partly present)]
1. beta-D-Glucose 6-phosphate => D-Glucono-1,5-lactone 6-phosphate. Reaction R02736 or R10907. No gene is listed for this step.
2. D-Glucono-1,5-lactone 6-phosphate => 6-Phospho-D-gluconate. Reaction R02035. No gene is listed for this step.
3. 6-Phospho-D-gluconate => D-Ribulose 5-phosphate. Reaction R01528 or R10221. No gene is listed for this step.
4. D-Ribulose 5-phosphate <=> D-Xylulose 5-phosphate. Reaction R01529 (rpe), as in step 4 of module M00007.
5. From the product of step 3: D-Ribulose 5-phosphate <=> D-Ribose 5-phosphate. Reaction R01056 (rpiA, rpiB), as in step 5 of module M00007.
6. D-Ribose 5-phosphate + D-Xylulose 5-phosphate <=> Sedoheptulose 7-phosphate + D-Glyceraldehyde 3-phosphate. Reaction R01641 (tkt), as in step 3 of module M00007.
7. Sedoheptulose 7-phosphate + D-Glyceraldehyde 3-phosphate <=> D-Erythrose 4-phosphate + D-Fructose 6-phosphate. Reaction R08575 (tal, UABHE_000884), as in step 2 of module M00007.
8. D-Erythrose 4-phosphate + D-Xylulose 5-phosphate <=> D-Fructose 6-phosphate + D-Glyceraldehyde 3-phosphate. Reaction R01067 (tkt), as in step 1 of module M00007.
9. D-Fructose 6-phosphate <=> alpha-D-Glucose 6-phosphate. alpha-D-Glucose 6-phosphate <=> D-Fructose 6-phosphate (R13199, EC 5.3.1.9). Catalysed by transaldolase / glucose-6-phosphate isomerase: UABHE_000884.
10. alpha-D-Glucose 6-phosphate <=> beta-D-Glucose 6-phosphate (R02739, EC 5.3.1.9). Catalysed by transaldolase / glucose-6-phosphate isomerase: UABHE_000884.

[Formaldehyde assimilation, ribulose monophosphate pathway (module M00345, partly present)]
1. D-Ribulose 5-phosphate + Formaldehyde <=> D-arabino-Hex-3-ulose 6-phosphate. Reaction R05338 (UABHE_006306), as in step 2 of module M00580.
2. D-arabino-Hex-3-ulose 6-phosphate <=> D-Fructose 6-phosphate. Reaction R05339 (UABHE_006306), as in step 1 of module M00580.
3. D-Fructose 6-phosphate => D-Fructose 1,6-bisphosphate. ATP + D-Fructose 6-phosphate <=> ADP + D-Fructose 1,6-bisphosphate (R00756, EC 2.7.1.11). Catalysed by ATP-dependent phosphofructokinase / diphosphate-dependent phosphofructokinase: UABHE_001052, UABHE_001517, UABHE_005863.
4. D-Fructose 1,6-bisphosphate <=> D-Glyceraldehyde 3-phosphate. D-Fructose 1,6-bisphosphate <=> Glycerone phosphate + D-Glyceraldehyde 3-phosphate (R01068, EC 4.1.2.13). Catalysed by fructose-bisphosphate aldolase, class I: UABHE_002359.

[Further reactions]
- D-Ribose 5-phosphate <=> 5-Phospho-alpha-D-ribose 1-diphosphate. ATP + D-Ribose 5-phosphate <=> AMP + 5-Phospho-alpha-D-ribose 1-diphosphate (R01049, EC 2.7.6.1). Catalysed by ribose-phosphate pyrophosphokinase: UABHE_002600.
- D-Fructose 6-phosphate <=> D-Fructose 1,6-bisphosphate. Diphosphate + D-Fructose 6-phosphate <=> Orthophosphate + D-Fructose 1,6-bisphosphate (R00764, EC 2.7.1.90). Catalysed by ATP-dependent phosphofructokinase / diphosphate-dependent phosphofructokinase: UABHE_001052, UABHE_001517, UABHE_005863.
- alpha-D-Glucose 6-phosphate <=> beta-D-Fructose 6-phosphate (R02740, EC 5.3.1.9). Catalysed by transaldolase / glucose-6-phosphate isomerase: UABHE_000884.
- D-Glycerate => 2-Phospho-D-glycerate. D-Glycerate + ATP <=> 2-Phospho-D-glycerate + ADP (R08572, EC 2.7.1.165). Catalysed by glycerate 2-kinase: UABHE_006141.
- alpha-D-Ribose 1-phosphate <=> D-Ribose 5-phosphate (R01057, EC 5.4.2.2, 5.4.2.7). Catalysed by phosphopentomutase: UABHE_004876; phosphomannomutase / phosphoglucomutase: UABHE_001311.
- 2-Deoxy-D-ribose 1-phosphate <=> 2-Deoxy-D-ribose 5-phosphate (R02749, EC 5.4.2.7). Catalysed by phosphopentomutase: UABHE_004876.
- 2-Deoxy-D-ribose 5-phosphate <=> D-Glyceraldehyde 3-phosphate. 2-Deoxy-D-ribose 5-phosphate <=> D-Glyceraldehyde 3-phosphate + Acetaldehyde (R01066, EC 4.1.2.4). Catalysed by deoxyribose-phosphate aldolase: deoC (UABHE_005407).
- D-Glucose => D-Glucono-1,5-lactone. D-Glucose + Ubiquinone <=> D-Glucono-1,5-lactone + Ubiquinol (R06620, EC 1.1.5.2). Catalysed by quinoprotein glucose dehydrogenase: UABHE_004264.

[Modules complete in this genome]
- PRPP biosynthesis, ribose-5P => PRPP (M00005)
- Pentose phosphate pathway, non-oxidative phase, fructose-6P => ribose-5P (M00007)
- Pentose phosphate pathway, archaea, fructose-6P => ribose-5P (M00580)
